# D-Amino acid metabolism - Colius striatus (speckled mousebird)
KEGG pathway csti00470
Organism: Colius striatus (speckled mousebird) (Eukaryotes > Animals > Birds > other Telluraves)
Genes are placed on KEGG's reference pathway by orthology. The organism may not use every step.
Class: Metabolism > Metabolism of other amino acids

Reactions:
  cis-4-Hydroxy-D-proline => 1-Pyrroline-4-hydroxy-2-carboxylate. cis-4-Hydroxy-D-proline + Oxygen <=> 1-Pyrroline-4-hydroxy-2-carboxylate + Hydrogen peroxide (R04221, EC 1.4.3.3). Catalysed by D-amino-acid oxidase: DAO (104557911).
  D-Ornithine => 5-Amino-2-oxopentanoic acid. D-Ornithine + H2O + Oxygen <=> 5-Amino-2-oxopentanoic acid + Ammonia + Hydrogen peroxide (R02457, EC 1.4.3.3). Catalysed by D-amino-acid oxidase: DAO.
  D-Arginine => 5-Guanidino-2-oxopentanoate. D-Arginine + H2O + Oxygen <=> 5-Guanidino-2-oxopentanoate + Ammonia + Hydrogen peroxide (R02923, EC 1.4.3.3). Catalysed by D-amino-acid oxidase: DAO.
  D-Aspartate => Oxaloacetate. D-Aspartate + H2O + Oxygen <=> Oxaloacetate + Ammonia + Hydrogen peroxide (R00359, EC 1.4.3.1). Catalysed by D-aspartate oxidase: DDO (104555676).
  D-Glutamine => D-Glutamate. D-Glutamine + H2O <=> D-Glutamate + Ammonia (R01579, EC 3.5.1.2). Catalysed by glutaminase: 104560272.
  D-Glutamate => 5-Oxo-D-proline. D-Glutamate <=> 5-Oxo-D-proline + H2O (R01583, EC 4.2.1.48). Catalysed by D-glutamate cyclase: DGLUCY (104559936).
  L-Serine <=> D-Serine (R00589, EC 5.1.1.18). Catalysed by serine racemase: SRR (104556324).
  D-Proline => 1-Pyrroline-2-carboxylate. D-Proline + Oxygen <=> 1-Pyrroline-2-carboxylate + Hydrogen peroxide (R02894, EC 1.4.3.3). Catalysed by D-amino-acid oxidase: DAO.
